Pyruvate fermentation in Clostridium fungisolvens

Class: Fermentation. Proteins placed by automatic annotation (unreviewed entries).

Sub-pathway: formate from pyruvate
Step 1 of 1: formate C-acetyltransferase (EC 2.3.1.54). Genes: bsdtw1_01252 (A0A6V8SED0)
  formate + acetyl-CoA = pyruvate + CoA [RHEA:11844]
